A KEGG organism pathway
Organism: Roseobacter ponti (Prokaryotes > Bacteria > Alphaproteobacteria > Roseobacter)
Projected from a reference pathway through KEGG orthologs, so not all of it need apply to this organism.

## Genes
- rpsA (G3256_13585): 30S ribosomal protein S1 [K02945]
- rpsB (G3256_08585): 30S ribosomal protein S2 [K02967]
- rpsC (G3256_02940): 30S ribosomal protein S3 [K02982]
- rpsD (G3256_14350): 30S ribosomal protein S4 [K02986]
- rpsE (G3256_03025): 30S ribosomal protein S5 [K02988]
- rpsF (G3256_10280): 30S ribosomal protein S6 [K02990]
- rpsG (G3256_02855): 30S ribosomal protein S7 [K02992]
- rpsH (G3256_03010): 30S ribosomal protein S8 [K02994]
- rpsI (G3256_09285): 30S ribosomal protein S9 [K02996]
- rpsJ (G3256_02900): 30S ribosomal protein S10 [K02946]
- rpsK (G3256_03070): 30S ribosomal protein S11 [K02948]
- G3256_02850: 30S ribosomal protein S12 [K02950]
- rpsM (G3256_03065): 30S ribosomal protein S13 [K02952]
- rpsN (G3256_03005): 30S ribosomal protein S14 [K02954]
- rpsO (G3256_01455): 30S ribosomal protein S15 [K02956]
- rpsP (G3256_16490): 30S ribosomal protein S16 [K02959]
- rpsQ (G3256_02985): 30S ribosomal protein S17 [K02961]
- rpsR (G3256_10285): 30S ribosomal protein S18 [K02963]
- rpsS (G3256_02930): 30S ribosomal protein S19 [K02965]
- rpsT (G3256_18575): 30S ribosomal protein S20 [K02968]
- rpsU (G3256_16865): 30S ribosomal protein S21 [K02970]
- rplA (G3256_02815): 50S ribosomal protein L1 [K02863]
- rplB (G3256_02925): 50S ribosomal protein L2 [K02886]
- rplC (G3256_02905): 50S ribosomal protein L3 [K02906]
- rplD (G3256_02910): 50S ribosomal protein L4 [K02926]
- rplE (G3256_03000): 50S ribosomal protein L5 [K02931]
- rplF (G3256_03015): 50S ribosomal protein L6 [K02933]
- rplL (G3256_02825): 50S ribosomal protein L7/L12 [K02935]
- rplI (G3256_10290): 50S ribosomal protein L9 [K02939]
- rplJ (G3256_02820): 50S ribosomal protein L10 [K02864]
- rplK (G3256_02810): 50S ribosomal protein L11 [K02867]
- rplM (G3256_09290): 50S ribosomal protein L13 [K02871]
- rplN (G3256_02990): 50S ribosomal protein L14 [K02874]
- G3256_03045: 50S ribosomal protein L15 [K02876]
- rplP (G3256_02945): 50S ribosomal protein L16 [K02878]
- rplQ (G3256_03080): 50S ribosomal protein L17 [K02879]
- rplR (G3256_03020): 50S ribosomal protein L18 [K02881]
- rplS (G3256_16520): 50S ribosomal protein L19 [K02884]
- rplT (G3256_16995): 50S ribosomal protein L20 [K02887]
- G3256_08525: 50S ribosomal protein L21 [K02888]
- rplV (G3256_02935): 50S ribosomal protein L22 [K02890]
- G3256_02915: 50S ribosomal protein L23 [K02892]
- G3256_02995: 50S ribosomal protein L24 [K02895]
- G3256_13530: 50S ribosomal protein L25/general stress protein Ctc [K02897]
- rpmA (G3256_08530): 50S ribosomal protein L27 [K02899]
- rpmB (G3256_15030): 50S ribosomal protein L28 [K02902]
- rpmC (G3256_02980): 50S ribosomal protein L29 [K02904]
- rpmD (G3256_03030): 50S ribosomal protein L30 [K02907]
- rpmE (G3256_16525): 50S ribosomal protein L31 [K02909]
- rpmF (G3256_07280): 50S ribosomal protein L32 [K02911]
- rpmG (G3256_04345): 50S ribosomal protein L33 [K02913]
- rpmH (G3256_03185): 50S ribosomal protein L34 [K02914]
- rpmI (G3256_17000): 50S ribosomal protein L35 [K02916]
- rpmJ (G3256_01875): 50S ribosomal protein L36 [K02919]
- G3256_01930: 16S ribosomal RNA [K01977]
- G3256_01945: 23S ribosomal RNA [K01980]
- rrf (G3256_01950): 5S ribosomal RNA [K01985]

Name of this pathway: Ribosome - Roseobacter ponti
KEGG pathway rpon03010
Class: Genetic Information Processing > Translation
